A KEGG organism pathway
Organism: Edaphobacter albus (Prokaryotes > Bacteria > Acidobacteriota > Edaphobacter)
The steps and any description are KEGG's general ones. This genome's genes are matched to them by orthology.

Genes:
* htpG (H7846_17715): molecular chaperone HtpG [K04079]
* H7846_00535: Hsp20/alpha crystallin family protein [K13993]

Name of this pathway: Protein processing in endoplasmic reticulum - Edaphobacter albus
KEGG pathway edg04141
Class: Genetic Information Processing > Folding, sorting and degradation

The endoplasmic reticulum (ER) is a subcellular organelle where proteins are folded with the help of lumenal chaperones. Newly synthesized peptides enter the ER via the sec61 pore and are glycosylated. Correctly folded proteins are packaged into transport vesicles that shuttle them to the Golgi complex. Misfolded proteins are retained within the ER lumen in complex with molecular chaperones. Proteins that are terminally misfolded bind to BiP and are directed toward degradation through the proteasome in a process called ER-associated degradation (ERAD). Accumulation of misfolded proteins in the ER causes ER stress and activates a signaling pathway called the unfolded protein response (UPR). In certain severe situations, however, the protective mechanisms activated by the UPR are not sufficient to restore normal ER function and cells die by apoptosis.
